Organism: Aerophototrophica crusticola. Proteins placed by automatic annotation (unreviewed entries).

Sub-pathway: lipid IV(A) from (3R)-3-hydroxytetradecanoyl-[acyl-carrier-protein] and UDP-N-acetyl-alpha-D-glucosamine
Step 2 of 6: UDP-3-O-acyl-N-acetylglucosamine deacetylase (EC 3.5.1.108). Genes: lpxC (HHL28_03310, A0A858R4E5)
  a UDP-3-O-[(3R)-3-hydroxyacyl]-N-acetyl-alpha-D-glucosamine + H2O = a UDP-3-O-[(3R)-3-hydroxyacyl]-alpha-D-glucosamine + acetate [RHEA:67816]

Pathway: lipid IV(A) biosynthesis (glycolipid biosynthesis) in Aerophototrophica crusticola.
